GSVIVG01013452001 targets
Vitis vinifera, PlantRegMap

Method: promoter scan with the factor's binding motif, no further support

Genes with the motif in their promoter (207):
GSVIVG01000025001, GSVIVG01000440001, GSVIVG01001144001, GSVIVG01001149001, GSVIVG01001160001, GSVIVG01001190001, GSVIVG01001191001, GSVIVG01001785001, GSVIVG01001842001, GSVIVG01002021001, GSVIVG01002138001, GSVIVG01002467001, GSVIVG01003115001, GSVIVG01003202001, GSVIVG01003212001, GSVIVG01003569001, GSVIVG01003715001, GSVIVG01003986001, GSVIVG01004091001, GSVIVG01004256001, GSVIVG01004319001, GSVIVG01004438001, GSVIVG01004457001, GSVIVG01004866001, GSVIVG01004963001,
GSVIVG01005067001, GSVIVG01005133001, GSVIVG01005273001, GSVIVG01005416001, GSVIVG01006045001, GSVIVG01006449001, GSVIVG01006627001, GSVIVG01006719001, GSVIVG01007144001, GSVIVG01007214001, GSVIVG01007563001, GSVIVG01007765001, GSVIVG01007869001, GSVIVG01008066001, GSVIVG01008140001, GSVIVG01008184001, GSVIVG01008277001, GSVIVG01008656001, GSVIVG01008754001, GSVIVG01008764001, GSVIVG01008887001, GSVIVG01009171001, GSVIVG01009181001, GSVIVG01009296001, GSVIVG01009417001,
GSVIVG01009680001, GSVIVG01009707001, GSVIVG01009708001, GSVIVG01009750001, GSVIVG01009782001, GSVIVG01010321001, GSVIVG01010486001, GSVIVG01010552001, GSVIVG01010739001, GSVIVG01010768001, GSVIVG01010939001, GSVIVG01011015001, GSVIVG01011669001, GSVIVG01011707001, GSVIVG01011977001, GSVIVG01012222001, GSVIVG01012561001, GSVIVG01012615001, GSVIVG01013375001, GSVIVG01013389001, GSVIVG01013408001, GSVIVG01013580001, GSVIVG01013631001, GSVIVG01013765001, GSVIVG01013850001,
GSVIVG01014097001, GSVIVG01014110001, GSVIVG01015121001, GSVIVG01015292001, GSVIVG01015313001, GSVIVG01015449001, GSVIVG01016224001, GSVIVG01016534001, GSVIVG01016537001, GSVIVG01016865001, GSVIVG01016883001, GSVIVG01016889001, GSVIVG01016951001, GSVIVG01016970001, GSVIVG01017026001, GSVIVG01017243001, GSVIVG01017308001, GSVIVG01017596001, GSVIVG01017678001, GSVIVG01017679001, GSVIVG01017770001, GSVIVG01017864001, GSVIVG01017923001, GSVIVG01017967001, GSVIVG01018088001,
GSVIVG01018120001, GSVIVG01018258001, GSVIVG01018300001, GSVIVG01018878001, GSVIVG01019388001, GSVIVG01019494001, GSVIVG01019684001, GSVIVG01019699001, GSVIVG01019739001, GSVIVG01019883001, GSVIVG01019922001, GSVIVG01019945001, GSVIVG01020677001, GSVIVG01021083001, GSVIVG01021193001, GSVIVG01021195001, GSVIVG01021226001, GSVIVG01021260001, GSVIVG01021531001, GSVIVG01021582001, GSVIVG01021662001, GSVIVG01022202001, GSVIVG01022282001, GSVIVG01022283001, GSVIVG01022385001,
GSVIVG01022414001, GSVIVG01022470001, GSVIVG01022581001, GSVIVG01022599001, GSVIVG01022856001, GSVIVG01022965001, GSVIVG01023684001, GSVIVG01023714001, GSVIVG01024023001, GSVIVG01024061001, GSVIVG01024073001, GSVIVG01024181001, GSVIVG01024415001, GSVIVG01024750001, GSVIVG01025156001, GSVIVG01025173001, GSVIVG01025394001, GSVIVG01025740001, GSVIVG01025816001, GSVIVG01025953001, GSVIVG01026248001, GSVIVG01026279001, GSVIVG01026337001, GSVIVG01026956001, GSVIVG01026993001,
GSVIVG01026995001, GSVIVG01027456001, GSVIVG01027515001, GSVIVG01028068001, GSVIVG01028227001, GSVIVG01028738001, GSVIVG01028796001, GSVIVG01028975001, GSVIVG01029048001, GSVIVG01029332001, GSVIVG01029542001, GSVIVG01029706001, GSVIVG01030273001, GSVIVG01030496001, GSVIVG01030557001, GSVIVG01030843001, GSVIVG01030877001, GSVIVG01031188001, GSVIVG01031202001, GSVIVG01031316001, GSVIVG01031392001, GSVIVG01031500001, GSVIVG01031677001, GSVIVG01031760001, GSVIVG01031808001,
GSVIVG01031962001, GSVIVG01031963001, GSVIVG01031978001, GSVIVG01032386001, GSVIVG01032811001, GSVIVG01033017001, GSVIVG01033151001, GSVIVG01033255001, GSVIVG01033345001, GSVIVG01033404001, GSVIVG01033437001, GSVIVG01033921001, GSVIVG01033975001, GSVIVG01034499001, GSVIVG01034512001, GSVIVG01034952001, GSVIVG01035282001, GSVIVG01035484001, GSVIVG01035608001, GSVIVG01036071001, GSVIVG01036396001, GSVIVG01036519001, GSVIVG01036549001, GSVIVG01037021001, GSVIVG01037394001,
GSVIVG01037729001, GSVIVG01038001001, GSVIVG01038143001, GSVIVG01038582001, GSVIVG01038617001, GSVIVG01038648001, GSVIVG01038772001
